AGORA2 Neisseria meningitidis ATCC 13091: Fatty acid synthesis
Organism: Neisseria meningitidis ATCC 13091
110 reactions and 6 genes.
Reactions are grouped by the subsystem they have in other AGORA2 strains.

1. 10-methyl-trans-undec-2-enoyl-ACPNAD+ oxidoreductase (A-specific) (EAR10M11x), EC 1.3.1.9
   10-methyl-trans-undec-2-enoyl-ACP + H+ + NADH → 10-methyl-undecanoyl-ACP + NAD+  (cytoplasm)
   Genes: HMPREF0602_RS113305
   MetaNetX MNXR27722

2. 10-methyl-undecanoyl-ACPmalonyl-[acyl-carrier-protein] C-acyltransferase (decarboxylating) (3OAS10M11), EC 2.3.1.41
   10-methyl-undecanoyl-ACP + H+ + Malonyl-[acyl-carrier protein] → 12-methyl-3-oxo-tridecanoyl-ACP + acyl carrier protein + CO2  (cytoplasm)
   Genes: HMPREF0602_RS104075 and HMPREF0602_RS106140
   MetaNetX MNXR47572

3. 12-methyl-3-oxo-tridecanoyl-ACPNADP+ oxidoreductase (3OAR12M13), EC 1.1.1.100
   12-methyl-3-oxo-tridecanoyl-ACP + H+ + NADPH ⇌ 12-methyl-3-hydroxy-tridecanoyl-ACP + NADP+  (cytoplasm)
   Genes: HMPREF0602_RS106115
   MetaNetX MNXR27700

4. Fatty-acyl-ACP synthase (n-C14:0ACP), reversed (FAS140ACPrev)
   acyl carrier protein + CO2 + H2O + Myristoyl-ACP (n-C14:0ACP) + 2 NADP+ → Dodecanoyl-ACP (n-C12:0ACP) + 3 H+ + Malonyl-[acyl-carrier protein] + 2 NADPH  (cytoplasm)
   MetaNetX MNXR55397

5. 3-oxoacyl-[acyl-carrier-protein] synthase (n-C14:0) (3OAS140), EC 2.3.1.41
   Dodecanoyl-ACP (n-C12:0ACP) + H+ + Malonyl-[acyl-carrier protein] → 3-Oxotetradecanoyl-[acyl-carrier protein] + acyl carrier protein + CO2  (cytoplasm)
   Genes: HMPREF0602_RS106140 and HMPREF0602_RS104075
   MetaNetX MNXR81382

6. 3-oxoacyl-[acyl-carrier-protein] reductase (n-C14:0) (3OAR140), EC 1.1.1.100
   3-Oxotetradecanoyl-[acyl-carrier protein] + H+ + NADPH ⇌ (R)-3-Hydroxytetradecanoyl-[acyl-carrier protein] + NADP+  (cytoplasm)
   Genes: HMPREF0602_RS106115
   MetaNetX MNXR68185

7. 3-hydroxyacyl-[acyl-carrier-protein] dehydratase (n-C14:0) (3HAD140), EC 4.2.1.59
   (R)-3-Hydroxytetradecanoyl-[acyl-carrier protein] → H2O + trans-Tetradec-2-enoyl-[acyl-carrier protein]  (cytoplasm)
   MetaNetX MNXR68170

8. enoyl-[acyl-carrier-protein] reductase (NADH) (n-C14:0) (EAR140x), EC 1.3.1.9
   H+ + NADH + trans-Tetradec-2-enoyl-[acyl-carrier protein] → Myristoyl-ACP (n-C14:0ACP) + NAD+  (cytoplasm)
   Genes: HMPREF0602_RS113305
   MetaNetX MNXR68773

9. 3-oxoacyl-[acyl-carrier-protein] synthase (n-C16:0) (3OAS160), EC 2.3.1.41
   H+ + Malonyl-[acyl-carrier protein] + Myristoyl-ACP (n-C14:0ACP) → 3-Oxohexadecanoyl-[acyl-carrier protein] + acyl carrier protein + CO2  (cytoplasm)
   Genes: HMPREF0602_RS104075 and HMPREF0602_RS106140
   MetaNetX MNXR81383

10. 3-oxoacyl-[acyl-carrier-protein] reductase (n-C16:0) (3OAR160), EC 1.1.1.100
   3-Oxohexadecanoyl-[acyl-carrier protein] + H+ + NADPH ⇌ R-3-hydroxypalmitoyl-[acyl-carrier protein] + NADP+  (cytoplasm)
   Genes: HMPREF0602_RS106115
   MetaNetX MNXR68186

11. 3-hydroxyacyl-[acyl-carrier-protein] dehydratase (n-C16:0) (3HAD160), EC 4.2.1.59
   R-3-hydroxypalmitoyl-[acyl-carrier protein] → H2O + trans-Hexadec-2-enoyl-[acyl-carrier protein]  (cytoplasm)
   MetaNetX MNXR68172

12. enoyl-[acyl-carrier-protein] reductase (NADH) (n-C16:0) (EAR160x), EC 1.3.1.9
   H+ + NADH + trans-Hexadec-2-enoyl-[acyl-carrier protein] → NAD+ + Palmitoyl-ACP (n-C16:0ACP)  (cytoplasm)
   Genes: HMPREF0602_RS113305
   MetaNetX MNXR74372

13. 3-oxoacyl-[acyl-carrier-protein] synthase (n-C18:0) (3OAS180), EC 2.3.1.41
   H+ + Malonyl-[acyl-carrier protein] + Palmitoyl-ACP (n-C16:0ACP) → 3-Oxooctadecanoyl-[acyl-carrier protein] + acyl carrier protein + CO2  (cytoplasm)
   Genes: HMPREF0602_RS106140 and HMPREF0602_RS104075
   MetaNetX MNXR79893

14. 3-oxoacyl-[acyl-carrier-protein] reductase (n-C18:0) (3OAR180), EC 1.1.1.100
   3-Oxooctadecanoyl-[acyl-carrier protein] + H+ + NADPH ⇌ (R)-3-Hydroxyoctadecanoyl-[acyl-carrier protein] + NADP+  (cytoplasm)
   Genes: HMPREF0602_RS106115
   MetaNetX MNXR27735

15. 3-hydroxyacyl-[acyl-carrier-protein] dehydratase (n-C18:0) (3HAD180), EC 4.2.1.59
   (R)-3-Hydroxyoctadecanoyl-[acyl-carrier protein] → H2O + trans-octadec-2-enoyl-[acyl-carrier protein]  (cytoplasm)
   MetaNetX MNXR27736

16. enoyl-[acyl-carrier-protein] reductase (NADH) (n-C18:0) (EAR180x), EC 1.3.1.9
   H+ + NADH + trans-octadec-2-enoyl-[acyl-carrier protein] → NAD+ + Octadecanoyl-ACP (n-C18:0ACP)  (cytoplasm)
   Genes: HMPREF0602_RS113305
   MetaNetX MNXR27738

17. 3-oxoacyl-[acyl-carrier-protein] synthase (n-C10:0) (3OAS100), EC 2.3.1.41
   H+ + Malonyl-[acyl-carrier protein] + Octanoyl-ACP (n-C8:0ACP) → 3-Oxodecanoyl-[acyl-carrier protein] + acyl carrier protein + CO2  (cytoplasm)
   Genes: HMPREF0602_RS106140 and HMPREF0602_RS104075
   MetaNetX MNXR81380

18. 3-oxoacyl-[acyl-carrier-protein] reductase (n-C10:0) (3OAR100), EC 1.1.1.100
   3-Oxodecanoyl-[acyl-carrier protein] + H+ + NADPH ⇌ (R)-3-Hydroxydecanoyl-[acyl-carrier protein] + NADP+  (cytoplasm)
   Genes: HMPREF0602_RS106115
   MetaNetX MNXR68183

19. 3-hydroxyacyl-[acyl-carrier-protein] dehydratase (n-C10:0) (3HAD100), EC 4.2.1.59
   (R)-3-Hydroxydecanoyl-[acyl-carrier protein] → H2O + trans-Dec-2-enoyl-[acyl-carrier protein]  (cytoplasm)
   MetaNetX MNXR68167

20. enoyl-[acyl-carrier-protein] reductase (NADH) (n-C10:0) (EAR100x), EC 1.3.1.9
   H+ + NADH + trans-Dec-2-enoyl-[acyl-carrier protein] → Decanoyl-ACP (n-C10:0ACP) + NAD+  (cytoplasm)
   Genes: HMPREF0602_RS113305
   MetaNetX MNXR68768

21. 3-oxoacyl-[acyl-carrier-protein] synthase (n-C12:0) (3OAS120), EC 2.3.1.41
   Decanoyl-ACP (n-C10:0ACP) + H+ + Malonyl-[acyl-carrier protein] → 3-Oxododecanoyl-[acyl-carrier protein] + acyl carrier protein + CO2  (cytoplasm)
   Genes: HMPREF0602_RS104075 and HMPREF0602_RS106140
   MetaNetX MNXR81381

22. 3-oxoacyl-[acyl-carrier-protein] reductase (n-C12:0) (3OAR120), EC 1.1.1.100
   3-Oxododecanoyl-[acyl-carrier protein] + H+ + NADPH ⇌ (R)-3-Hydroxydodecanoyl-[acyl-carrier protein] + NADP+  (cytoplasm)
   Genes: HMPREF0602_RS106115
   MetaNetX MNXR68184

23. 3-hydroxyacyl-[acyl-carrier-protein] dehydratase (n-C12:0) (3HAD120), EC 4.2.1.59
   (R)-3-Hydroxydodecanoyl-[acyl-carrier protein] → H2O + trans-Dodec-2-enoyl-[acyl-carrier protein]  (cytoplasm)
   MetaNetX MNXR68168

24. enoyl-[acyl-carrier-protein] reductase (NADH) (n-C12:0) (EAR120x), EC 1.3.1.9
   H+ + NADH + trans-Dodec-2-enoyl-[acyl-carrier protein] → Dodecanoyl-ACP (n-C12:0ACP) + NAD+  (cytoplasm)
   Genes: HMPREF0602_RS113305
   MetaNetX MNXR68770

25. 10-methyl-dodecanoyl-ACPmalonyl-[acyl-carrier-protein] C-acyltransferase (decarboxylating) (3OAS10M12), EC 2.3.1.41
   10-methyl-dodecanoyl-ACP + H+ + Malonyl-[acyl-carrier protein] → 12-methyl-3-oxo-tetra-decanoyl-ACP + acyl carrier protein + CO2  (cytoplasm)
   Genes: HMPREF0602_RS104075 and HMPREF0602_RS106140
   MetaNetX MNXR47558

26. 12-methyl-3-oxo-tetra-decanoyl-ACPNADP+ oxidoreductase (3OAR12M14), EC 1.1.1.100
   12-methyl-3-oxo-tetra-decanoyl-ACP + H+ + NADPH ⇌ 12-methyl-3-hydroxy-tetra-decanoyl-ACP + NADP+  (cytoplasm)
   Genes: HMPREF0602_RS106115
   MetaNetX MNXR27650

27. 12-methyl-3-hydroxy-tetra-decanoyl-ACP hydro-lyase (3HAD12M14), EC 4.2.1.59
   12-methyl-3-hydroxy-tetra-decanoyl-ACP → 12-methyl-trans-tetra-dec-2-enoyl-ACP + H2O  (cytoplasm)
   MetaNetX MNXR27651

28. 12-methyl-trans-tetra-dec-2-enoyl-ACPNAD+ oxidoreductase (A-specific) (EAR12M14x), EC 1.3.1.9
   12-methyl-trans-tetra-dec-2-enoyl-ACP + H+ + NADH → 12-methyl-tetra-decanoyl-ACP + NAD+  (cytoplasm)
   Genes: HMPREF0602_RS113305
   MetaNetX MNXR27711

29. 12-methyl-tetra-decanoyl-ACPmalonyl-[acyl-carrier-protein] C-acyltransferase (decarboxylating) (3OAS12M14), EC 2.3.1.41
   12-methyl-tetra-decanoyl-ACP + H+ + Malonyl-[acyl-carrier protein] → 14-methyl-3-oxo-hexa-decanoyl-ACP + acyl carrier protein + CO2  (cytoplasm)
   Genes: HMPREF0602_RS106140 and HMPREF0602_RS104075
   MetaNetX MNXR47559

30. 14-methyl-3-oxo-hexa-decanoyl-ACPNADP+ oxidoreductase (3OAR14M16), EC 1.1.1.100
   14-methyl-3-oxo-hexa-decanoyl-ACP + H+ + NADPH ⇌ 14-methyl-3-hydroxy-hexa-decanoyl-ACP + NADP+  (cytoplasm)
   Genes: HMPREF0602_RS106115
   MetaNetX MNXR27654

31. 14-methyl-3-hydroxy-hexa-decanoyl-ACP hydro-lyase (3HAD14M16), EC 4.2.1.59
   14-methyl-3-hydroxy-hexa-decanoyl-ACP → 14-methyl-trans-hexa-dec-2-enoyl-ACP + H2O  (cytoplasm)
   MetaNetX MNXR27655

32. 14-methyl-trans-hexa-dec-2-enoyl-ACPNAD+ oxidoreductase (A-specific) (EAR14M16x), EC 1.3.1.9
   14-methyl-trans-hexa-dec-2-enoyl-ACP + H+ + NADH → 14-methyl-hexa-decanoyl-ACP + NAD+  (cytoplasm)
   Genes: HMPREF0602_RS113305
   MetaNetX MNXR27712

33. 11-methyl-dodecanoyl-ACPmalonyl-[acyl-carrier-protein] C-acyltransferase (decarboxylating) (3OAS11M12), EC 2.3.1.41
   11-methyl-dodecanoyl-ACP + H+ + Malonyl-[acyl-carrier protein] → 13-methyl-3-oxo-tetra-decanoyl-ACP + acyl carrier protein + CO2  (cytoplasm)
   Genes: HMPREF0602_RS104075 and HMPREF0602_RS106140
   MetaNetX MNXR47565

34. 13-methyl-3-oxo-tetra-decanoyl-ACPNADP+ oxidoreductase (3OAR13M14), EC 1.1.1.100
   13-methyl-3-oxo-tetra-decanoyl-ACP + H+ + NADPH ⇌ 13-methyl-3-hydroxy-tetra-decanoyl-ACP + NADP+  (cytoplasm)
   Genes: HMPREF0602_RS106115
   MetaNetX MNXR27675

35. 13-methyl-3-hydroxy-tetra-decanoyl-ACP hydro-lyase (3HAD13M14), EC 4.2.1.59
   13-methyl-3-hydroxy-tetra-decanoyl-ACP → 13-methyl-trans-tetra-dec-2-enoyl-ACP + H2O  (cytoplasm)
   MetaNetX MNXR27676

36. 13-methyl-trans-tetra-dec-2-enoyl-ACPNAD+ oxidoreductase (A-specific) (EAR13M14x), EC 1.3.1.9
   13-methyl-trans-tetra-dec-2-enoyl-ACP + H+ + NADH → 13-methyl-tetra-decanoyl-ACP + NAD+  (cytoplasm)
   Genes: HMPREF0602_RS113305
   MetaNetX MNXR27717

37. 13-methyl-tetra-decanoyl-ACPmalonyl-[acyl-carrier-protein] C-acyltransferase (decarboxylating) (3OAS13M14), EC 2.3.1.41
   13-methyl-tetra-decanoyl-ACP + H+ + Malonyl-[acyl-carrier protein] → 15-methyl-3-oxo-hexa-decanoyl-ACP + acyl carrier protein + CO2  (cytoplasm)
   Genes: HMPREF0602_RS104075 and HMPREF0602_RS106140
   MetaNetX MNXR47566

38. 15-methyl-3-oxo-hexa-decanoyl-ACPNADP+ oxidoreductase (3OAR15M16), EC 1.1.1.100
   15-methyl-3-oxo-hexa-decanoyl-ACP + H+ + NADPH ⇌ 15-methyl-3-hydroxy-hexa-decanoyl-ACP + NADP+  (cytoplasm)
   Genes: HMPREF0602_RS106115
   MetaNetX MNXR27679

39. 15-methyl-3-hydroxy-hexa-decanoyl-ACP hydro-lyase (3HAD15M16), EC 4.2.1.59
   15-methyl-3-hydroxy-hexa-decanoyl-ACP → 15-methyl-trans-hexa-dec-2-enoyl-ACP + H2O  (cytoplasm)
   MetaNetX MNXR27680

40. 15-methyl-trans-hexa-dec-2-enoyl-ACPNAD+ oxidoreductase (A-specific) (EAR15M16x), EC 1.3.1.9
   15-methyl-trans-hexa-dec-2-enoyl-ACP + H+ + NADH → 15-methyl-hexa-decanoyl-ACP + NAD+  (cytoplasm)
   Genes: HMPREF0602_RS113305
   MetaNetX MNXR27718

41. 12-methyl-tridecanoyl-ACPmalonyl-[acyl-carrier-protein] C-acyltransferase (decarboxylating) (3OAS12M13), EC 2.3.1.41
   12-methyl-tridecanoyl-ACP + H+ + Malonyl-[acyl-carrier protein] → 14-methyl-3-oxo-pentadecanoyl-ACP + acyl carrier protein + CO2  (cytoplasm)
   Genes: HMPREF0602_RS104075 and HMPREF0602_RS106140
   MetaNetX MNXR47573

42. 14-methyl-3-oxo-pentadecanoyl-ACPNADP+ oxidoreductase (3OAR14M15), EC 1.1.1.100
   14-methyl-3-oxo-pentadecanoyl-ACP + H+ + NADPH ⇌ 14-methyl-3-hydroxy-pentadecanoyl-ACP + NADP+  (cytoplasm)
   Genes: HMPREF0602_RS106115
   MetaNetX MNXR27704

43. 2-methylpropionyl-ACPmalonyl-[acyl-carrier-protein] C-acyltransferase (decarboxylating) (3OAS2M3), EC 2.3.1.41
   2-methylpropionyl-ACP,isobutyryl-ACP + H+ + Malonyl-[acyl-carrier protein] → 4-methyl-3-oxo-pentanoyl-ACP + acyl carrier protein + CO2  (cytoplasm)
   Genes: HMPREF0602_RS104075 and HMPREF0602_RS106140
   MetaNetX MNXR47568

44. 4-methyl-3-oxo-pentanoyl-ACPNADP+ oxidoreductase (3OAR4M5), EC 1.1.1.100
   4-methyl-3-oxo-pentanoyl-ACP + H+ + NADPH ⇌ 4-methyl-3-hydroxy-pentanoyl-ACP + NADP+  (cytoplasm)
   Genes: HMPREF0602_RS106115
   MetaNetX MNXR27684

45. 3-methylbutanoyl-ACPmalonyl-[acyl-carrier-protein] C-acyltransferase (decarboxylating) (3OAS3M4), EC 2.3.1.41
   3-methylbutanoyl-ACP,isovaleryl-ACP + H+ + Malonyl-[acyl-carrier protein] → 5-methyl-3-oxo-hexanoyl-ACP + acyl carrier protein + CO2  (cytoplasm)
   Genes: HMPREF0602_RS104075 and HMPREF0602_RS106140
   MetaNetX MNXR47561

46. 5-methyl-3-oxo-hexanoyl-ACPNADP+ oxidoreductase (3OAR5M6), EC 1.1.1.100
   5-methyl-3-oxo-hexanoyl-ACP + H+ + NADPH ⇌ 5-methyl-3-hydroxy-hexanoyl-ACP + NADP+  (cytoplasm)
   Genes: HMPREF0602_RS106115
   MetaNetX MNXR27659

47. 5-methyl-3-hydroxy-hexanoyl-ACP hydro-lyase (3HAD5M6), EC 4.2.1.59
   5-methyl-3-hydroxy-hexanoyl-ACP → 5-methyl-trans-hex-2-enoyl-ACP + H2O  (cytoplasm)
   MetaNetX MNXR27660

48. 5-methyl-trans-hex-2-enoyl-ACPNAD+ oxidoreductase (A-specific) (EAR5M6x), EC 1.3.1.9
   5-methyl-trans-hex-2-enoyl-ACP + H+ + NADH → 5-methyl-hexanoyl-ACP + NAD+  (cytoplasm)
   Genes: HMPREF0602_RS113305
   MetaNetX MNXR27713

49. 5-methyl-hexanoyl-ACPmalonyl-[acyl-carrier-protein] C-acyltransferase (decarboxylating) (3OAS5M6), EC 2.3.1.41
   5-methyl-hexanoyl-ACP + H+ + Malonyl-[acyl-carrier protein] → 7-methyl-3-oxo-octanoyl-ACP + acyl carrier protein + CO2  (cytoplasm)
   Genes: HMPREF0602_RS106140 and HMPREF0602_RS104075
   MetaNetX MNXR47562

50. 7-methyl-3-oxo-octanoyl-ACPNADP+ oxidoreductase (3OAR7M8), EC 1.1.1.100
   7-methyl-3-oxo-octanoyl-ACP + H+ + NADPH ⇌ 7-methyl-3-hydroxy-octanoyl-ACP + NADP+  (cytoplasm)
   Genes: HMPREF0602_RS106115
   MetaNetX MNXR27663

51. 7-methyl-3-hydroxy-octanoyl-ACP hydro-lyase (3HAD7M8), EC 4.2.1.59
   7-methyl-3-hydroxy-octanoyl-ACP → 7-methyl-trans-oct-2-enoyl-ACP + H2O  (cytoplasm)
   MetaNetX MNXR27664

52. 7-methyl-trans-oct-2-enoyl-ACPNAD+ oxidoreductase (A-specific) (EAR7M8x), EC 1.3.1.9
   7-methyl-trans-oct-2-enoyl-ACP + H+ + NADH → 7-methyl-octanoyl-ACP + NAD+  (cytoplasm)
   Genes: HMPREF0602_RS113305
   MetaNetX MNXR27714

53. 7-methyl-octanoyl-ACPmalonyl-[acyl-carrier-protein] C-acyltransferase (decarboxylating) (3OAS7M8), EC 2.3.1.41
   7-methyl-octanoyl-ACP + H+ + Malonyl-[acyl-carrier protein] → 9-methyl-3-oxo-decanoyl-ACP + acyl carrier protein + CO2  (cytoplasm)
   Genes: HMPREF0602_RS104075 and HMPREF0602_RS106140
   MetaNetX MNXR47563

54. 9-methyl-3-oxo-decanoyl-ACPNADP+ oxidoreductase (3OAR9M10), EC 1.1.1.100
   9-methyl-3-oxo-decanoyl-ACP + H+ + NADPH ⇌ 9-methyl-3-hydroxy-decanoyl-ACP + NADP+  (cytoplasm)
   Genes: HMPREF0602_RS106115
   MetaNetX MNXR27667

55. 9-methyl-3-hydroxy-decanoyl-ACP hydro-lyase (3HAD9M10), EC 4.2.1.59
   9-methyl-3-hydroxy-decanoyl-ACP → 9-methyl-trans-dec-2-enoyl-ACP + H2O  (cytoplasm)
   MetaNetX MNXR27668

56. 9-methyl-trans-dec-2-enoyl-ACPNAD+ oxidoreductase (A-specific) (EAR9M10x), EC 1.3.1.9
   9-methyl-trans-dec-2-enoyl-ACP + H+ + NADH → 9-methyl-decanoyl-ACP + NAD+  (cytoplasm)
   Genes: HMPREF0602_RS113305
   MetaNetX MNXR27715

57. 9-methyl-decanoyl-ACPmalonyl-[acyl-carrier-protein] C-acyltransferase (decarboxylating) (3OAS9M10), EC 2.3.1.41
   9-methyl-decanoyl-ACP + H+ + Malonyl-[acyl-carrier protein] → 11-methyl-3-oxo-dodecanoyl-ACP + acyl carrier protein + CO2  (cytoplasm)
   Genes: HMPREF0602_RS106140 and HMPREF0602_RS104075
   MetaNetX MNXR47564

58. 11-methyl-3-oxo-dodecanoyl-ACPNADP+ oxidoreductase (3OAR11M12), EC 1.1.1.100
   11-methyl-3-oxo-dodecanoyl-ACP + H+ + NADPH ⇌ 11-methyl-3-hydroxy-dodecanoyl-ACP + NADP+  (cytoplasm)
   Genes: HMPREF0602_RS106115
   MetaNetX MNXR27671

59. 11-methyl-3-hydroxy-dodecanoyl-ACP hydro-lyase (3HAD11M12), EC 4.2.1.59
   11-methyl-3-hydroxy-dodecanoyl-ACP → 11-methyl-trans-dodec-2-enoyl-ACP + H2O  (cytoplasm)
   MetaNetX MNXR27672

60. 11-methyl-trans-dodec-2-enoyl-ACPNAD+ oxidoreductase (A-specific) (EAR11M12x), EC 1.3.1.9
   11-methyl-trans-dodec-2-enoyl-ACP + H+ + NADH → 11-methyl-dodecanoyl-ACP + NAD+  (cytoplasm)
   Genes: HMPREF0602_RS113305
   MetaNetX MNXR27716

61. 4-methyl-3-oxo-hexanoyl-ACPmalonyl-[acyl-carrier-protein] C-acyltransferase (decarboxylating) (3OAS4M3O6), EC 2.3.1.41
   2-methylbutanoyl-ACP,2-methylbutyryl-ACP + H+ + Malonyl-[acyl-carrier protein] → 4-methyl-3-oxo-hexanoyl-ACP + acyl carrier protein + CO2  (cytoplasm)
   Genes: HMPREF0602_RS104075 and HMPREF0602_RS106140
   MetaNetX MNXR47554

62. 4-methyl-3-oxo-hexanoyl-ACPNADP+ oxidoreductase (3OAR4M6), EC 1.1.1.100
   4-methyl-3-oxo-hexanoyl-ACP + H+ + NADPH ⇌ 4-methyl-3-hydroxy-hexanoyl-ACP + NADP+  (cytoplasm)
   Genes: HMPREF0602_RS106115
   MetaNetX MNXR27634

63. 4-methyl-3-hydroxy-hexanoyl-ACP hydro-lyase (3HAD4M6), EC 4.2.1.59
   4-methyl-3-hydroxy-hexanoyl-ACP → 4-methyl-trans-hex-2-enoyl-ACP + H2O  (cytoplasm)
   MetaNetX MNXR27635

64. 4-methyl-trans-hex-2-enoyl-ACPNAD+ oxidoreductase (A-specific) (EAR4M6x), EC 1.3.1.9
   4-methyl-trans-hex-2-enoyl-ACP + H+ + NADH → 4-methyl-hexanoyl-ACP + NAD+  (cytoplasm)
   Genes: HMPREF0602_RS113305
   MetaNetX MNXR27707

65. 4-methyl-hexanoyl-ACPmalonyl-[acyl-carrier-protein] C-acyltransferase (decarboxylating) (3OAS4M6), EC 2.3.1.41
   4-methyl-hexanoyl-ACP + H+ + Malonyl-[acyl-carrier protein] → 6-methyl-3-oxo-octanoyl-ACP + acyl carrier protein + CO2  (cytoplasm)
   Genes: HMPREF0602_RS106140 and HMPREF0602_RS104075
   MetaNetX MNXR47555

66. 6-methyl-3-oxo-octanoyl-ACPNADP+ oxidoreductase (3OAR6M8), EC 1.1.1.100
   6-methyl-3-oxo-octanoyl-ACP + H+ + NADPH ⇌ 6-methyl-3-hydroxy-octanoyl-ACP + NADP+  (cytoplasm)
   Genes: HMPREF0602_RS106115
   MetaNetX MNXR27638

67. 6-methyl-3-hydroxy-octanoyl-ACP hydro-lyase (3HAD6M8), EC 4.2.1.59
   6-methyl-3-hydroxy-octanoyl-ACP → 6-methyl-trans-oct-2-enoyl-ACP + H2O  (cytoplasm)
   MetaNetX MNXR27639

68. 6-methyl-trans-oct-2-enoyl-ACPNAD+ oxidoreductase (A-specific) (EAR6M8x), EC 1.3.1.9
   6-methyl-trans-oct-2-enoyl-ACP + H+ + NADH → 6-methyl-octanoyl-ACP + NAD+  (cytoplasm)
   Genes: HMPREF0602_RS113305
   MetaNetX MNXR27708

69. 6-methyl-octanoyl-ACPmalonyl-[acyl-carrier-protein] C-acyltransferase (decarboxylating) (3OAS6M8), EC 2.3.1.41
   6-methyl-octanoyl-ACP + H+ + Malonyl-[acyl-carrier protein] → 8-methyl-3-oxo-decanoyl-ACP + acyl carrier protein + CO2  (cytoplasm)
   Genes: HMPREF0602_RS104075 and HMPREF0602_RS106140
   MetaNetX MNXR47556

70. 8-methyl-3-oxo-decanoyl-ACPNADP+ oxidoreductase (3OAR8M10), EC 1.1.1.100
   8-methyl-3-oxo-decanoyl-ACP + H+ + NADPH ⇌ 8-methyl-3-hydroxy-decanoyl-ACP + NADP+  (cytoplasm)
   Genes: HMPREF0602_RS106115
   MetaNetX MNXR27642

71. 8-methyl-3-hydroxy-decanoyl-ACP hydro-lyase (3HAD8M10), EC 4.2.1.59
   8-methyl-3-hydroxy-decanoyl-ACP → 8-methyl-trans-dec-2-enoyl-ACP + H2O  (cytoplasm)
   MetaNetX MNXR27643

72. 8-methyl-trans-dec-2-enoyl-ACPNAD+ oxidoreductase (A-specific) (EAR8M10x), EC 1.3.1.9
   8-methyl-trans-dec-2-enoyl-ACP + H+ + NADH → 8-methyl-decanoyl-ACP + NAD+  (cytoplasm)
   Genes: HMPREF0602_RS113305
   MetaNetX MNXR27709

73. 8-methyl-decanoyl-ACPmalonyl-[acyl-carrier-protein] C-acyltransferase (decarboxylating) (3OAS8M10), EC 2.3.1.41
   8-methyl-decanoyl-ACP + H+ + Malonyl-[acyl-carrier protein] → 10-methyl-3-oxo-dodecanoyl-ACP + acyl carrier protein + CO2  (cytoplasm)
   Genes: HMPREF0602_RS104075 and HMPREF0602_RS106140
   MetaNetX MNXR47557

74. 10-methyl-3-oxo-dodecanoyl-ACPNADP+ oxidoreductase (3OAR10M12), EC 1.1.1.100
   10-methyl-3-oxo-dodecanoyl-ACP + H+ + NADPH ⇌ 10-methyl-3-hydroxy-dodecanoyl-ACP + NADP+  (cytoplasm)
   Genes: HMPREF0602_RS106115
   MetaNetX MNXR27646

75. 10-methyl-3-hydroxy-dodecanoyl-ACP hydro-lyase (3HAD10M12), EC 4.2.1.59
   10-methyl-3-hydroxy-dodecanoyl-ACP → 10-methyl-trans-dodec-2-enoyl-ACP + H2O  (cytoplasm)
   MetaNetX MNXR27647

76. 10-methyl-trans-dodec-2-enoyl-ACPNAD+ oxidoreductase (A-specific) (EAR10M12x), EC 1.3.1.9
   10-methyl-trans-dodec-2-enoyl-ACP + H+ + NADH → 10-methyl-dodecanoyl-ACP + NAD+  (cytoplasm)
   Genes: HMPREF0602_RS113305
   MetaNetX MNXR27710

77. 4-methyl-pentanoyl-ACPmalonyl-[acyl-carrier-protein] C-acyltransferase (decarboxylating) (3OAS4M5), EC 2.3.1.41
   4-methyl-pentanoyl-ACP + H+ + Malonyl-[acyl-carrier protein] → 6-methyl-3-oxo-heptanoyl-ACP + acyl carrier protein + CO2  (cytoplasm)
   Genes: HMPREF0602_RS106140 and HMPREF0602_RS104075
   MetaNetX MNXR47569

78. 6-methyl-3-oxo-heptanoyl-ACPNADP+ oxidoreductase (3OAR6M7), EC 1.1.1.100
   6-methyl-3-oxo-heptanoyl-ACP + H+ + NADPH ⇌ 6-methyl-3-hydroxy-heptanoyl-ACP + NADP+  (cytoplasm)
   Genes: HMPREF0602_RS106115
   MetaNetX MNXR27688

79. 3-oxoacyl-[acyl-carrier-protein] synthase (n-C6:0) (3OAS60), EC 2.3.1.41
   Butyryl-ACP (n-C4:0ACP) + H+ + Malonyl-[acyl-carrier protein] → 3-Oxohexanoyl-[acyl-carrier protein] + acyl carrier protein + CO2  (cytoplasm)
   Genes: HMPREF0602_RS106140 and HMPREF0602_RS104075
   MetaNetX MNXR81385

80. 3-oxoacyl-[acyl-carrier-protein] reductase (n-C6:0) (3OAR60), EC 1.1.1.100
   3-Oxohexanoyl-[acyl-carrier protein] + H+ + NADPH ⇌ (R)-3-Hydroxyhexanoyl-[acyl-carrier protein] + NADP+  (cytoplasm)
   Genes: HMPREF0602_RS106115
   MetaNetX MNXR68190

81. 3-hydroxyacyl-[acyl-carrier-protein] dehydratase (n-C6:0) (3HAD60), EC 4.2.1.59
   (R)-3-Hydroxyhexanoyl-[acyl-carrier protein] → H2O + trans-Hex-2-enoyl-[acyl-carrier protein]  (cytoplasm)
   MetaNetX MNXR68177

82. enoyl-[acyl-carrier-protein] reductase (NADH) (n-C6:0) (EAR60x), EC 1.3.1.9
   H+ + NADH + trans-Hex-2-enoyl-[acyl-carrier protein] → Hexanoyl-ACP (n-C6:0ACP) + NAD+  (cytoplasm)
   Genes: HMPREF0602_RS113305
   MetaNetX MNXR68780

83. 3-oxoacyl-[acyl-carrier-protein] synthase (n-C8:0) (3OAS80), EC 2.3.1.41
   H+ + Hexanoyl-ACP (n-C6:0ACP) + Malonyl-[acyl-carrier protein] → 3-Oxooctanoyl-[acyl-carrier protein] + acyl carrier protein + CO2  (cytoplasm)
   Genes: HMPREF0602_RS106140 and HMPREF0602_RS104075
   MetaNetX MNXR81386

84. 3-oxoacyl-[acyl-carrier-protein] reductase (n-C8:0) (3OAR80), EC 1.1.1.100
   3-Oxooctanoyl-[acyl-carrier protein] + H+ + NADPH ⇌ (R)-3-Hydroxyoctanoyl-[acyl-carrier protein] + NADP+  (cytoplasm)
   Genes: HMPREF0602_RS106115
   MetaNetX MNXR68191

85. 3-hydroxyacyl-[acyl-carrier-protein] dehydratase (n-C8:0) (3HAD80), EC 4.2.1.59
   (R)-3-Hydroxyoctanoyl-[acyl-carrier protein] → H2O + trans-Oct-2-enoyl-[acyl-carrier protein]  (cytoplasm)
   MetaNetX MNXR68178

86. enoyl-[acyl-carrier-protein] reductase (NADH) (n-C8:0) (EAR80x), EC 1.3.1.9
   H+ + NADH + trans-Oct-2-enoyl-[acyl-carrier protein] → NAD+ + Octanoyl-ACP (n-C8:0ACP)  (cytoplasm)
   Genes: HMPREF0602_RS113305
   MetaNetX MNXR68782

87. 6-methyl-heptanoyl-ACPmalonyl-[acyl-carrier-protein] C-acyltransferase (decarboxylating) (3OAS6M7), EC 2.3.1.41
   6-methyl-heptanoyl-ACP + H+ + Malonyl-[acyl-carrier protein] → 8-methyl-3-oxo-nonanoyl-ACP + acyl carrier protein + CO2  (cytoplasm)
   Genes: HMPREF0602_RS106140 and HMPREF0602_RS104075
   MetaNetX MNXR47570

88. 8-methyl-3-oxo-nonanoyl-ACPNADP+ oxidoreductase (3OAR8M9), EC 1.1.1.100
   8-methyl-3-oxo-nonanoyl-ACP + H+ + NADPH ⇌ 8-methyl-3-hydroxy-nonanoyl-ACP + NADP+  (cytoplasm)
   Genes: HMPREF0602_RS106115
   MetaNetX MNXR27692

89. 8-methyl-nonanoyl-ACPmalonyl-[acyl-carrier-protein] C-acyltransferase (decarboxylating) (3OAS8M9), EC 2.3.1.41
   8-methyl-nonanoyl-ACP + H+ + Malonyl-[acyl-carrier protein] → 10-methyl-3-oxo-undecanoyl-ACP + acyl carrier protein + CO2  (cytoplasm)
   Genes: HMPREF0602_RS106140 and HMPREF0602_RS104075
   MetaNetX MNXR47571

90. 10-methyl-3-oxo-undecanoyl-ACPNADP+ oxidoreductase (3OAR10M11), EC 1.1.1.100
   10-methyl-3-oxo-undecanoyl-ACP + H+ + NADPH ⇌ 10-methyl-3-hydroxy-undecanoyl-ACP + NADP+  (cytoplasm)
   Genes: HMPREF0602_RS106115
   MetaNetX MNXR27696

91. beta-ketoacyl-ACP synthase (KAS14), EC 2.3.1.41
   Acetyl-ACP + H+ + Malonyl-[acyl-carrier protein] → acyl carrier protein + Acetoacetyl-ACP + CO2  (cytoplasm)
   Genes: HMPREF0602_RS106140 and HMPREF0602_RS104075
   MetaNetX MNXR83172

92. 3-oxoacyl-[acyl-carrier-protein] reductase (n-C4:0) (3OAR40), EC 1.1.1.100
   Acetoacetyl-ACP + H+ + NADPH ⇌ (3R)-3-Hydroxyacyl-[acyl-carrier protein] + NADP+  (cytoplasm)
   Genes: HMPREF0602_RS106115
   MetaNetX MNXR74285

93. 3-hydroxyacyl-[acyl-carrier-protein] dehydratase (n-C4:0) (3HAD40), EC 4.2.1.59
   (3R)-3-Hydroxyacyl-[acyl-carrier protein] → But-2-enoyl-[acyl-carrier protein] + H2O  (cytoplasm)
   MetaNetX MNXR71008

94. enoyl-[acyl-carrier-protein] reductase (NADH) (n-C4:0) (EAR40x), EC 1.3.1.9
   But-2-enoyl-[acyl-carrier protein] + H+ + NADH → Butyryl-ACP (n-C4:0ACP) + NAD+  (cytoplasm)
   Genes: HMPREF0602_RS113305

95. 12-methyl-trans-tridec-2-enoyl-ACPNAD+ oxidoreductase (A-specific) (EAR12M13x), EC 1.3.1.9
   12-methyl-trans-tridec-2-enoyl-ACP + H+ + NADH → 12-methyl-tridecanoyl-ACP + NAD+  (cytoplasm)
   Genes: HMPREF0602_RS113305
   MetaNetX MNXR27723

96. 14-methyl-trans-pentadec-2-enoyl-ACPNAD+ oxidoreductase (A-specific) (EAR14M15x), EC 1.3.1.9
   14-methyl-trans-pentadec-2-enoyl-ACP + H+ + NADH → 14-methyl-pentadecanoyl-ACP + NAD+  (cytoplasm)
   Genes: HMPREF0602_RS113305
   MetaNetX MNXR27724

97. 4-methyl-trans-pent-2-enoyl-ACPNAD+ oxidoreductase (A-specific) (EAR4M5x), EC 1.3.1.9
   4-methyl-trans-pent-2-enoyl-ACP + H+ + NADH → 4-methyl-pentanoyl-ACP + NAD+  (cytoplasm)
   Genes: HMPREF0602_RS113305
   MetaNetX MNXR27719

98. 6-methyl-trans-hept-2-enoyl-ACPNAD+ oxidoreductase (A-specific) (EAR6M7x), EC 1.3.1.9
   6-methyl-trans-hept-2-enoyl-ACP + H+ + NADH → 6-methyl-heptanoyl-ACP + NAD+  (cytoplasm)
   Genes: HMPREF0602_RS113305
   MetaNetX MNXR27720

99. 8-methyl-trans-non-2-enoyl-ACPNAD+ oxidoreductase (A-specific) (EAR8M9x), EC 1.3.1.9
   8-methyl-trans-non-2-enoyl-ACP + H+ + NADH → 8-methyl-nonanoyl-ACP + NAD+  (cytoplasm)
   Genes: HMPREF0602_RS113305
   MetaNetX MNXR27721

100. Fatty-Acid- Coenzyme A Ligase (Tetradecanoate) (FACOAL140i), EC 6.2.1.3
   ATP + CoA + tetradecanoate (n-C14:0) → AMP + Diphosphate + Tetradecanoyl-CoA (n-C14:0CoA)  (cytoplasm)
   Genes: HMPREF0602_RS111200 or HMPREF0602_RS110020

101. C160 Fatty Acid Activation (FACOAL160i), EC 6.2.1.3
   ATP + CoA + Hexadecanoate (n-C16:0) → AMP + Palmitoyl-CoA (n-C16:0CoA) + Diphosphate  (cytoplasm)
   Genes: HMPREF0602_RS111200 or HMPREF0602_RS110020

102. Fatty-Acid- Coenzyme A Ligase (Hexadecenoate) (FACOAL161)
   ATP + CoA + Hexadecenoate (n-C16:1) ⇌ AMP + Hexadecenoyl-CoA (n-C16:1CoA) + Diphosphate  (cytoplasm)
   Genes: HMPREF0602_RS111200 or HMPREF0602_RS110020
   MetaNetX MNXR99156

103. C180 Fatty Acid Activation (FACOAL180i), EC 6.2.1.3
   ATP + CoA + octadecanoate (n-C18:0) → AMP + Diphosphate + Stearoyl-CoA (n-C18:0CoA)  (cytoplasm)
   Genes: HMPREF0602_RS110020 or HMPREF0602_RS111200

104. C181 Fatty Acid Activation (FACOAL181i), EC 6.2.1.3
   ATP + CoA + octadecenoate (n-C18:1) → AMP + Octadecenoyl-CoA (n-C18:1CoA) + Diphosphate  (cytoplasm)
   Genes: HMPREF0602_RS110020 or HMPREF0602_RS111200

105. fatty-acid--CoA ligase (ANTEISO15) (FACOALAI15), EC 6.2.1.3
   ATP + CoA + Fatty acid (Anteiso-C15:0) ⇌ fa4coa,Anteiso-C15:0 CoA Anteisopentadecanoyl-CoA + AMP + Diphosphate  (cytoplasm)
   Genes: HMPREF0602_RS111200 or HMPREF0602_RS110020
   MetaNetX MNXR27602

106. fatty-acid--CoA ligase (ANTEISO17) (FACOALAI17), EC 6.2.1.3
   ATP + CoA + Fatty acid (Anteiso-C17:0) ⇌ fa12coa,Anteiso-C17:0 CoA Anteisoheptadecanoyl-CoA + AMP + Diphosphate  (cytoplasm)
   Genes: HMPREF0602_RS111200 or HMPREF0602_RS110020
   MetaNetX MNXR27605

107. fatty-acid--CoA ligase (ISO14) (FACOALI14), EC 6.2.1.3
   ATP + CoA + Fatty acid (Iso-C14:0) ⇌ AMP + fa1coa,Iso-C14:0 CoA Isotetradecanoyl-CoA + Diphosphate  (cytoplasm)
   Genes: HMPREF0602_RS111200 or HMPREF0602_RS110020
   MetaNetX MNXR27601

108. fatty-acid--CoA ligase (ISO15) (FACOALI15), EC 6.2.1.3
   ATP + CoA + Fatty acid (Iso-C15:0) ⇌ AMP + fa3coa,Iso-C15:0 CoA Isopentadecanoyl-CoA + Diphosphate  (cytoplasm)
   Genes: HMPREF0602_RS110020 or HMPREF0602_RS111200
   MetaNetX MNXR27603

109. fatty-acid--CoA ligase (ISO16) (FACOALI16), EC 6.2.1.3
   ATP + CoA + Fatty acid (iso-C16:0) ⇌ AMP + fa6coa,Iso-C16:0 CoA Isohexadecanoyl-CoA + Diphosphate  (cytoplasm)
   Genes: HMPREF0602_RS111200 or HMPREF0602_RS110020
   MetaNetX MNXR27604

110. fatty-acid--CoA ligase (ISO17) (FACOALI17), EC 6.2.1.3
   ATP + CoA + Fatty acid (Iso-C17:0) ⇌ AMP + fa11coa, Iso-C17:0 CoA Isoheptadecanoyl-CoA + Diphosphate  (cytoplasm)
   Genes: HMPREF0602_RS111200 or HMPREF0602_RS110020
   MetaNetX MNXR27606

Genes: HMPREF0602_RS106115, HMPREF0602_RS106140, HMPREF0602_RS104075, HMPREF0602_RS113305, HMPREF0602_RS111200, HMPREF0602_RS110020